Clusters of the STRING functional association network
Organism: Streptomyces avermitilis
Each line gives the genes, then the name.

KUN52304.1, KUN52305.1, KUN52306.1, KUN52307.1, KUN52308.1, KUN52309.1, KUN52327.1, KUN52310.1 -> Mixed, incl. YukD-like, and EccCa-like, Actinobacteria
KUN52782.1, KUN52783.1, KUN52784.1, ycgQ_2, KUN51584.1 -> Predicted permease, and Protein of unknown function DUF1980
AQJ43_11320, KUN54132.1, KUN53260.1, KUN51858.1, KUN51859.1, KUN51860.1, KUN51861.1, KUN51868.1, KUN51869.1, KUN51870.1, KUN51908.1, KUN51871.1, KUN51872.1 -> Mixed, incl. Beta-lactamase, class-A, and FG-GAP repeat
AQJ43_11320, KUN54132.1, KUN53260.1, KUN51858.1, KUN51859.1, KUN51860.1, KUN51861.1 -> Mixed, incl. FG-GAP repeat, and His-Me finger superfamily
KUN51868.1, KUN51869.1, KUN51870.1, KUN51908.1, KUN51871.1, KUN51872.1 -> Mixed, incl. Cobaltochelatase activity, and Beta-lactamase, class-A
KUN56189.1, CvnD8, CvnC8, CvnB8, CvnA8, KUN56193.1, CvnA9, CvnB9, CvnC9, CvnD9, Cyp18, KUN55006.1, CvnA2, CvnB2, CvnC2, CvnD2, CvnD1, CvnC1, CvnB1, CvnA1, CvnD11, CvnC11, CvnB11, CvnA11, KUN53948.1, KUN53572.1, KUN53573.1, Cyp24, CvnD10, CvnC10, CvnB10, CvnA10, CvnD7, CvnC7, CvnB7, CvnA7, CvnD6, CvnC6, CvnB6, CvnA6, CvnD5, CvnC5, CvnB5, CvnA5, CvnD4, CvnC4, CvnB4, CvnA4 -> Mixed, incl. Protein of unknown function DUF742, and GPN-loop GTPase
CvnA9, CvnB9, CvnC9, CvnD9, Cyp18, KUN55006.1, CvnA2, CvnB2, CvnC2, CvnD2, CvnD1, CvnC1, CvnB1, CvnA1, CvnD11, CvnC11, CvnB11, CvnA11, KUN53948.1, KUN53572.1, KUN53573.1, Cyp24, CvnD10, CvnC10, CvnB10, CvnA10, CvnD7, CvnC7, CvnB7, CvnA7, CvnD6, CvnC6, CvnB6, CvnA6, CvnD5, CvnC5, CvnB5, CvnA5, CvnD4, CvnC4, CvnB4, CvnA4 -> Mixed, incl. Protein of unknown function DUF742, and Roadblock/LAMTOR2 domain
KUN55006.1, CvnA2, CvnB2, CvnC2, CvnD2, CvnD1, CvnC1, CvnB1, CvnA1, CvnD11, CvnC11, CvnB11, CvnA11, KUN53948.1, KUN53572.1, KUN53573.1, CvnD7, CvnC7, CvnB7, CvnA7, CvnD6, CvnC6, CvnB6, CvnA6, CvnD5, CvnC5, CvnB5, CvnA5, CvnD4, CvnC4, CvnB4, CvnA4 -> Mixed, incl. Protein of unknown function DUF742, and Roadblock/LAMTOR2 domain
CvnD1, CvnC1, CvnB1, CvnA1, CvnD11, CvnC11, CvnB11, CvnA11, CvnD7, CvnC7, CvnB7, CvnA7, CvnD6, CvnC6, CvnB6, CvnA6, CvnD5, CvnC5, CvnB5, CvnA5, CvnD4, CvnC4, CvnB4, CvnA4 -> Mixed, incl. GPN-loop GTPase, and Protein of unknown function (DUF742)
CvnD1, CvnC1, CvnB1, CvnA1, CvnD7, CvnC7, CvnB7, CvnA7, CvnD6, CvnC6, CvnB6, CvnA6, CvnD4, CvnC4, CvnB4, CvnA4 -> Mixed, incl. GPN-loop GTPase, and Protein of unknown function (DUF742)
CvnD1, CvnC1, CvnB1, CvnA1, CvnD4, CvnC4, CvnB4, CvnA4 -> Mixed, incl. Conserved hypothetical ATP binding protein, and Protein of unknown function (DUF742)
KUN55006.1, CvnA2, CvnB2, CvnC2, CvnD2 -> Mixed, incl. MHYT domain, and Nitrate/nitrite sensing protein, bacterial
CvnA9, CvnB9, CvnC9, CvnD9, Cyp18, Cyp24, CvnD10, CvnC10, CvnB10, CvnA10 -> Mixed, incl. GTPase regulator activity, and Conserved hypothetical ATP binding protein
CvnA9, CvnB9, CvnC9, CvnD9, Cyp18 -> Mixed, incl. Histidine phosphotransfer kinase activity, and GTPase regulator activity
Cyp24, CvnD10, CvnC10, CvnB10, CvnA10 -> Mixed, incl. GTPase regulator activity, and Conserved hypothetical ATP binding protein
KUN56189.1, CvnD8, CvnC8, CvnB8, CvnA8 -> Mixed, incl. Peptidase regulator activity, and Nitrate and nitrite sensing
mfd, UvrA2, UvrC, uvrA_2, uvrB, KUN53881.1, DnaE2, recN, dinB, recA, lexA -> Nucleotide-excision repair, and UmuC domain
KUN56918.1, KUN56919.1, KUN55859.1, KUN55283.1, KUN54825.1, KUN54828.1, KUN54829.1, KUN54896.1, KUN54218.1, AbaA2, KUN54220.1, KUN54539.1, KUN52446.1, KUN52486.1, KUN52088.1, KUN51866.1, KUN51867.1, KUN51649.1, KUN51710.1, KUN50920.1, AbaA1, KUN50873.1, KUN50428.1, KUN50316.1, KUN50229.1, KUN50230.1, BldB, KUN49693.1 -> S-adenosyl methyltransferase, and Domain of unknown function DUF5753
KUN53881.1, DnaE2, recN, dinB, recA, lexA -> UmuC domain, and SOS response
KUN55283.1, KUN54825.1, KUN54828.1, KUN54829.1, KUN54896.1, KUN54218.1, AbaA2, KUN54220.1, KUN54539.1, KUN52088.1, KUN51866.1, KUN51867.1, KUN51649.1, KUN50920.1, AbaA1, KUN50873.1, KUN50428.1, KUN50316.1, KUN49693.1 -> Mixed, incl. S-adenosyl methyltransferase, and Regulation of secretion
KUN55283.1, KUN54825.1, KUN54828.1, KUN54829.1, KUN54896.1, KUN54539.1, KUN52088.1, KUN51649.1, KUN50316.1, KUN49693.1 -> S-adenosyl methyltransferase, and Regulation of secretion
KUN55283.1, KUN54828.1, KUN54829.1, KUN54896.1, KUN50316.1 -> S-adenosyl methyltransferase, and Regulation of secretion
KUN54218.1, AbaA2, KUN54220.1, KUN51866.1, KUN51867.1, KUN50428.1 -> Mixed, incl. S-adenosyl methyltransferase, and Regulation of secretion
KUN56918.1, KUN56919.1, KUN50229.1, KUN50230.1, BldB -> Domain of unknown function DUF397, and Domain of unknown function DUF5753
CvnA3, CvnB3, CvnC3, CvnD3, KUN54965.1 -> Mixed, incl. Histidine phosphotransfer kinase activity, and GTPase regulator activity
KUN56607.1, KUN56608.1, KUN54663.1, KUN54664.1, KUN52603.1 -> Domain of unknown function DUF4190, and Domain of unknown function DUF397
mfd, UvrA2, UvrC, uvrA_2, uvrB -> Excinuclease ABC activity
KUN57136.1, KUN56772.1, KUN57137.1, KUN56773.1, KUN57138.1, KUN57139.1 -> Mixed, incl. Aminoacyl-tRNA editing domain, and Endodeoxyribonuclease activity
KUN54824.1, SprD1, SprA, KUN53885.1, KUN53972.1, sepF1 -> Mixed, incl. Alpha-lytic protease prodomain, and Beta-1,3-glucanase, N-terminal, subdomain 2
FadS3, KUN56730.1, KUN56786.1, KUN57141.1, DesA, PhoB, KUN54102.1, KUN50934.1, KUN50955.1, KUN50606.1, fabV_1, KUN47771.1, KUN47772.1 -> Mixed, incl. Bacterial transcriptional activator domain, and Oxidoreductase activity, acting on paired donors, with oxidation of a pair of donors resulting in the reduction of molecular oxygen to two molecules of water
KUN56786.1, KUN57141.1, KUN50934.1, KUN50955.1, KUN50606.1 -> Bacterial transcriptional activator domain, and TauD/TfdA-like domain
KUN54468.1, KUN54469.1, KUN54470.1, KUN54471.1, KUN51190.1 -> Mixed, incl. Dienelactone hydrolase, and Methyltransferase domain
ddaH, KUN55536.1, KUN55537.1, SsgD, KUN55539.1, KUN55540.1, nfi -> Mixed, incl. Dimethylargininase activity, and Golgi phosphoprotein 3-like
KUN56530.1, KUN56531.1, LpdA3, KUN56533.1, KUN54428.1, lipB, lipA, KUN54431.1 -> Mixed, incl. Lipoic acid metabolism, and Gamma-glutamyl cyclotransferase-like
KUN48786.1, KUN48787.1, KUN48788.1, KUN48789.1, KUN48790.1 -> Mixed, incl. Protein of unknown function DUF5999
OlmRII, OlmRI, KUN56410.1, KUN55322.1, KUN53550.1, KUN53236.1, KUN52207.1, AmpD1, KUN51374.1, AveR, PteF, KUN50740.1, KUN50741.1, KUN50514.1, AmfT, AmfS, AmfB, AmfA, KUN49759.1, Cas3, Cse1, Cse2, Cse4, Cas5e, Cse3, cas1-2, Cas2, KUN47279.1, KUN47264.1, aveBVIII, aveBVII, AveBVI, AveBIV -> Mixed, incl. Response to virus, and Polyketide sugar unit biosynthesis
KUN55322.1, KUN53550.1, KUN53236.1, KUN52207.1, AmpD1, KUN50514.1, AmfT, AmfS, AmfB, AmfA, KUN49759.1, Cas3, Cse1, Cse2, Cse4, Cas5e, Cse3, cas1-2, Cas2, KUN47279.1, KUN47264.1 -> Mixed, incl. Response to virus, and Ami_2
KUN52207.1, Cas3, Cse1, Cse2, Cse4, Cas5e, Cse3, cas1-2, Cas2, KUN47279.1, KUN47264.1 -> Response to virus, and Antibiotic biosynthesis monooxygenase
Cas3, Cse1, Cse4, Cas5e, Cse3 -> Response to virus
gyrA, gyrB, recF, dnaA, DnaB, dnaG, KUN47750.1 -> DNA-templated DNA replication
